Organism: Actinidia chinensis
Source: MapMan bin assignment (PLAZA 5.0)

Genes assigned to this bin (3):
- Actinidia05845
- Actinidia15851
- Actinidia21583

MapMan bin: Cellular respiration > tricarboxylic acid cycle > citrate synthase
Identifier: 2.3.1
Parent bin: Cellular respiration > tricarboxylic acid cycle
